Glutathione biosynthesis in Paenacidovorax caeni

Class: Sulfur metabolism. Proteins placed by automatic annotation (unreviewed entries).

Sub-pathway: glutathione from L-cysteine and L-glutamate
Step 1 of 2: glutamate--cysteine ligase (EC 6.3.2.2). Genes: gshA (SAMN04489707_101610, A0A1I7IEH5)
  L-cysteine + L-glutamate + ATP = gamma-L-glutamyl-L-cysteine + ADP + phosphate + H(+) [RHEA:13285]
Step 2 of 2: glutathione synthase (EC 6.3.2.3). Genes: gshB (SAMN04489707_10021, A0A1I7FDV1)
  gamma-L-glutamyl-L-cysteine + glycine + ATP = glutathione + ADP + phosphate + H(+) [RHEA:13557]
